Organism: Davidia involucrata
Source: MapMan bin assignment (PLAZA 5.0)

Genes assigned to this bin (2):
- Dinv07060
- Dinv33198

MapMan bin: RNA processing > pre-mRNA splicing > spliceosome-associated non-snRNP factor activities > SMU splicing factor complex > component SMU1
Identifier: 16.2.6.10.1
Parent bin: RNA processing > pre-mRNA splicing > spliceosome-associated non-snRNP factor activities > SMU splicing factor complex
